Synthesis of DNA

Organism: Canis familiaris
Source: Reactome R-CFA-69239; GO: DNA replication (GO:0006260)

Inferred computationally, by protein orthology, from the curated human pathway; names of forms and residue numbers follow that pathway's proteins.

Parent pathway: DNA Replication; S Phase
Sub-pathways:
- DNA replication initiation (followed by: Switching of origins to a post-replicative state)
- Switching of origins to a post-replicative state (followed by: DNA strand elongation)
- DNA strand elongation

Members (sub-pathways included) (105): A0A8I3NUE4, A0A8I3P1G9, A0A8I3P6M7, A0A8I3PFZ3, A0A8I3PJW0, A0A8I3PSC0, ADRM1, ANAPC1, ANAPC10, ANAPC11, ANAPC15, ANAPC16, ANAPC4, ANAPC5, ANAPC7, CCNA1, CCNA2, CCNE1, CCNE2, CDC16, CDC26, CDC27, CDC6, CDK2, CDT1, CUL1, DNA2, FEN1, FZR1, GFRA3, GINS1, GINS2, GINS3, GINS4, GMNN, LIG1, LOC100686569, LOC119876769, MCM2, MCM3, MCM4, MCM5, MCM6, MCM7, MCM8, ORC1, ORC2, ORC3, ORC4, ORC5, ORC6, PCNA, POLA1, POLA2, POLD2, POLD3, POLD4, POLE, POLE2, POLE3, POLE4, PRIM1, PRIM2, PSMA1, PSMA2, PSMA3, PSMA4, PSMA5, PSMA7, PSMB1, PSMB2, PSMB3, PSMB5, PSMB6, PSMB7, PSMC1, PSMC2, PSMC3, PSMC4, PSMC5, PSMC6, PSMD1, PSMD11, PSMD12, PSMD13, PSMD2, PSMD3, PSMD6, PSMD7, PSMD8, RBX1, RFC1, RFC2, RFC3, RFC4, RFC5, RPA1, RPA2, RPA3, RPS27A, TMEM210, UBA52, UBE2C, UBE2E1, UBE2S